# Cellular respiration > oxidative phosphorylation > cytochrome c reductase complex

Organism: Dioscorea dumetorum
Source: MapMan bin assignment (PLAZA 5.0)

Cellular respiration > oxidative phosphorylation > cytochrome c reductase complex > component cytochrome c1 (5):
DDU094G0012 DDU158G0008 DDU430G0176 DDU088G0087 DDU091G0003

Cellular respiration > oxidative phosphorylation > cytochrome c reductase complex > peptidase component MPP heterodimer (5):
- DDU068G0008
- DDU521G0101
- DDU556G0828
- DDU613G0721
- DDU801G0345

Cellular respiration > oxidative phosphorylation > cytochrome c reductase complex > Rieske iron-sulphur component UCR1 (1):
DDU469G0236

Cellular respiration > oxidative phosphorylation > cytochrome c reductase complex > component QCR6 (1):
DDU866G0007

Cellular respiration > oxidative phosphorylation > cytochrome c reductase complex > component QCR7 (1):
DDU509G0084

Cellular respiration > oxidative phosphorylation > cytochrome c reductase complex > component QCR9 (1):
DDU556G1004

Cellular respiration > oxidative phosphorylation > cytochrome c reductase complex > component QCR10 (2):
DDU022G0012, DDU059G0335

Identifier: 2.4.3
Parent bin: Cellular respiration > oxidative phosphorylation
Child terms with annotated genes: Cellular respiration > oxidative phosphorylation > cytochrome c reductase complex > component cytochrome c1 (5); Cellular respiration > oxidative phosphorylation > cytochrome c reductase complex > peptidase component MPP heterodimer (5); Cellular respiration > oxidative phosphorylation > cytochrome c reductase complex > Rieske iron-sulphur component UCR1 (1); Cellular respiration > oxidative phosphorylation > cytochrome c reductase complex > component QCR6 (1); Cellular respiration > oxidative phosphorylation > cytochrome c reductase complex > component QCR7 (1); Cellular respiration > oxidative phosphorylation > cytochrome c reductase complex > component QCR9 (1); Cellular respiration > oxidative phosphorylation > cytochrome c reductase complex > component QCR10 (2)
